# P2ry10
Organism: Rattus norvegicus (translated from human by orthology)
Evidence: text mining, prediction, high-throughput screens or automatic expansion of pathway diagrams; not curated as such by hand
Identifier: A0A8I5ZW42

Text-mined or predicted regulation:
1. Transcription factors without a cited paper, each regulates transcription of P2ry10: A0A0G2JXN7, A6J8V5, A6JIQ4, Batf, Bcl11a, Chd2, Ebf1, Egr1, Ep300, Jund, Mef2a, Mef2c, Nfkb1, Pax5, Rad21, Rxra, Smc3, Sp1, Tbp, Tcf12 [ENCODE-distal]; A0A8I5ZMQ8, Esr1, Foxa1, Runx1 [PAZAR, DoRothEA confidence D]; Gata3 [ARACNe-GTEx, PAZAR, DoRothEA confidence D]